MapMan bin: Cellular respiration > oxidative phosphorylation > cytochrome c oxidase complex > core components > component COX1
Species: Daucus carota
Database: MapMan bin assignment (PLAZA 5.0)
Identifier: 2.4.5.1.1
Parent bin: Cellular respiration > oxidative phosphorylation > cytochrome c oxidase complex > core components

Genes assigned to this bin (1):
- DCAR_032457
